Pathway: Peptidoglycan biosynthesis - Candidatus Melainabacteria bacterium MEL.A1
KEGG pathway mbf00550
Organism: Candidatus Melainabacteria bacterium MEL.A1 (Prokaryotes > Bacteria > Melainabacteria > unclassified Melainabacteria)
Genes are placed on KEGG's reference pathway by orthology. The organism may not use every step.
Class: Metabolism > Glycan biosynthesis and metabolism

[Reactions]
  UDP-N-acetyl-alpha-D-glucosamine => UDP-N-acetyl-3-(1-carboxyvinyl)-D-glucosamine. Phosphoenolpyruvate + UDP-N-acetyl-alpha-D-glucosamine <=> UDP-N-acetyl-3-(1-carboxyvinyl)-D-glucosamine + Orthophosphate (R00660, EC 2.5.1.7). Catalysed by UDP-N-acetylglucosamine 1-carboxyvinyltransferase: BHV42_04960.
  UDP-N-acetyl-3-(1-carboxyvinyl)-D-glucosamine => UDP-N-acetylmuramate. UDP-N-acetylmuramate + NAD+ <=> UDP-N-acetyl-3-(1-carboxyvinyl)-D-glucosamine + NADH + H+ (R03191, EC 1.3.1.98). Catalysed by UDP-N-acetylmuramate dehydrogenase: BHV42_08380.
  UDP-N-acetylmuramate => UDP-N-acetylmuramoyl-L-alanine. ATP + UDP-N-acetylmuramate + L-Alanine <=> ADP + Orthophosphate + UDP-N-acetylmuramoyl-L-alanine (R03193, EC 6.3.2.8). Catalysed by UDP-N-acetylmuramate--alanine ligase: BHV42_08375.
  UDP-N-acetylmuramoyl-L-alanine => UDP-N-acetylmuramoyl-L-alanyl-D-glutamate. ATP + UDP-N-acetylmuramoyl-L-alanine + D-Glutamate <=> ADP + Orthophosphate + UDP-N-acetylmuramoyl-L-alanyl-D-glutamate (R02783, EC 6.3.2.9). Catalysed by UDP-N-acetylmuramoylalanine--D-glutamate ligase: BHV42_02425.
  UDP-N-acetylmuramoyl-L-alanyl-gamma-D-glutamyl-L-lysine + D-Alanyl-D-alanine => UDPMurNAc(oyl-L-Ala-D-gamma-Glu-L-Lys-D-Ala-D-Ala). ATP + UDP-N-acetylmuramoyl-L-alanyl-gamma-D-glutamyl-L-lysine + D-Alanyl-D-alanine <=> ADP + Orthophosphate + UDPMurNAc(oyl-L-Ala-D-gamma-Glu-L-Lys-D-Ala-D-Ala) (R04573, EC 6.3.2.10). Catalysed by UDP-N-acetylmuramoyl-tripeptide--D-alanyl-D-alanine ligase: BHV42_02435.
  UDPMurNAc(oyl-L-Ala-D-gamma-Glu-L-Lys-D-Ala-D-Ala) + di-trans,poly-cis-Undecaprenyl phosphate => MurAc(oyl-L-Ala-D-gamma-Glu-L-Lys-D-Ala-D-Ala)-diphospho-undecaprenol. UDPMurNAc(oyl-L-Ala-D-gamma-Glu-L-Lys-D-Ala-D-Ala) + di-trans,poly-cis-Undecaprenyl phosphate <=> UMP + MurAc(oyl-L-Ala-D-gamma-Glu-L-Lys-D-Ala-D-Ala)-diphospho-undecaprenol (R05629, EC 2.7.8.13). Catalysed by phospho-N-acetylmuramoyl-pentapeptide-transferase: BHV42_02430.
  MurAc(oyl-L-Ala-D-gamma-Glu-L-Lys-D-Ala-D-Ala)-diphospho-undecaprenol => Undecaprenyl-diphospho-N-acetylmuramoyl-(N-acetylglucosamine)-L-alanyl-gamma-D-glutamyl-L-lysyl-D-alanyl-D-alanine. MurAc(oyl-L-Ala-D-gamma-Glu-L-Lys-D-Ala-D-Ala)-diphospho-undecaprenol + UDP-N-acetyl-alpha-D-glucosamine <=> Undecaprenyl-diphospho-N-acetylmuramoyl-(N-acetylglucosamine)-L-alanyl-gamma-D-glutamyl-L-lysyl-D-alanyl-D-alanine + UDP (R05662, EC 2.4.1.227). Catalysed by UDP-N-acetylglucosamine--N-acetylmuramyl-(pentapeptide) pyrophosphoryl-undecaprenol N-acetylglucosamine transferase: BHV42_02415.
  Undecaprenyl-diphospho-N-acetylmuramoyl-(N-acetylglucosamine)-L-alanyl-gamma-D-glutamyl-L-lysyl-D-alanyl-D-alanine => Undecaprenyl-diphospho-N-acetylmuramoyl-(N-acetylglucosamine)-L-alanyl-D-isoglutaminyl-L-lysyl-D-alanyl-D-alanine. ATP + Undecaprenyl-diphospho-N-acetylmuramoyl-(N-acetylglucosamine)-L-alanyl-gamma-D-glutamyl-L-lysyl-D-alanyl-D-alanine + Ammonia <=> ADP + Orthophosphate + Undecaprenyl-diphospho-N-acetylmuramoyl-(N-acetylglucosamine)-L-alanyl-D-isoglutaminyl-L-lysyl-D-alanyl-D-alanine (R05030, EC 6.3.5.13). Catalysed by lipid II isoglutaminyl synthase (glutamine-hydrolysing): BHV42_02000; lipid II isoglutaminyl synthase (glutamine-hydrolysing): BHV42_08320.
  UDP-N-acetylmuramoyl-L-alanyl-D-glutamate => UDP-N-acetylmuramoyl-L-alanyl-gamma-D-glutamyl-meso-2,6-diaminopimelate. ATP + UDP-N-acetylmuramoyl-L-alanyl-D-glutamate + meso-2,6-Diaminoheptanedioate <=> ADP + Orthophosphate + UDP-N-acetylmuramoyl-L-alanyl-gamma-D-glutamyl-meso-2,6-diaminopimelate (R02788, EC 6.3.2.13). Catalysed by UDP-N-acetylmuramoyl-L-alanyl-D-glutamate--2,6-diaminopimelate ligase: BHV42_03300.
  UDP-N-acetylmuramoyl-L-alanyl-gamma-D-glutamyl-meso-2,6-diaminopimelate + D-Alanyl-D-alanine => UDP-N-acetylmuramoyl-L-alanyl-D-glutamyl-6-carboxy-L-lysyl-D-alanyl-D-alanine. ATP + UDP-N-acetylmuramoyl-L-alanyl-gamma-D-glutamyl-meso-2,6-diaminopimelate + D-Alanyl-D-alanine <=> ADP + Orthophosphate + UDP-N-acetylmuramoyl-L-alanyl-D-glutamyl-6-carboxy-L-lysyl-D-alanyl-D-alanine (R04617, EC 6.3.2.10). Catalysed by UDP-N-acetylmuramoyl-tripeptide--D-alanyl-D-alanine ligase: BHV42_02435.
  UDP-N-acetylmuramoyl-L-alanyl-D-glutamyl-6-carboxy-L-lysyl-D-alanyl-D-alanine + di-trans,poly-cis-Undecaprenyl phosphate => Undecaprenyl-diphospho-N-acetylmuramoyl-L-alanyl-D-glutamyl-meso-2,6-diaminopimeloyl-D-alanyl-D-alanine. UDP-N-acetylmuramoyl-L-alanyl-D-glutamyl-6-carboxy-L-lysyl-D-alanyl-D-alanine + di-trans,poly-cis-Undecaprenyl phosphate <=> UMP + Undecaprenyl-diphospho-N-acetylmuramoyl-L-alanyl-D-glutamyl-meso-2,6-diaminopimeloyl-D-alanyl-D-alanine (R05630, EC 2.7.8.13). Catalysed by phospho-N-acetylmuramoyl-pentapeptide-transferase: BHV42_02430.
  Undecaprenyl-diphospho-N-acetylmuramoyl-L-alanyl-D-glutamyl-meso-2,6-diaminopimeloyl-D-alanyl-D-alanine => Undecaprenyl-diphospho-N-acetylmuramoyl-(N-acetylglucosamine)-L-alanyl-D-glutamyl-meso-2,6-diaminopimeloyl-D-alanyl-D-alanine. Undecaprenyl-diphospho-N-acetylmuramoyl-L-alanyl-D-glutamyl-meso-2,6-diaminopimeloyl-D-alanyl-D-alanine + UDP-N-acetyl-alpha-D-glucosamine <=> Undecaprenyl-diphospho-N-acetylmuramoyl-(N-acetylglucosamine)-L-alanyl-D-glutamyl-meso-2,6-diaminopimeloyl-D-alanyl-D-alanine + UDP (R05032, EC 2.4.1.227). Catalysed by UDP-N-acetylglucosamine--N-acetylmuramyl-(pentapeptide) pyrophosphoryl-undecaprenol N-acetylglucosamine transferase: BHV42_02415.
  UDP-N-acetyl-3-(1-carboxyvinyl)-D-glucosamine => UDP-N-acetylmuramate. UDP-N-acetylmuramate + NADP+ <=> UDP-N-acetyl-3-(1-carboxyvinyl)-D-glucosamine + NADPH + H+ (R03192, EC 1.3.1.98). Catalysed by UDP-N-acetylmuramate dehydrogenase: BHV42_08380.
  D-Alanine <=> D-Alanyl-D-alanine. ATP + 2 D-Alanine <=> ADP + Orthophosphate + D-Alanyl-D-alanine (R01150, EC 6.3.2.4). Catalysed by D-alanine-D-alanine ligase: BHV42_08385.
  trans,trans-Farnesyl diphosphate => di-trans,poly-cis-Undecaprenyl diphosphate. trans,trans-Farnesyl diphosphate + 8 Isopentenyl diphosphate <=> di-trans,poly-cis-Undecaprenyl diphosphate + 8 Diphosphate (R06447, EC 2.5.1.31). Catalysed by undecaprenyl diphosphate synthase: BHV42_04385.
  di-trans,poly-cis-Undecaprenyl diphosphate => di-trans,poly-cis-Undecaprenyl phosphate. di-trans,poly-cis-Undecaprenyl diphosphate + H2O <=> di-trans,poly-cis-Undecaprenyl phosphate + Orthophosphate (R05627, EC 3.6.1.27). Catalysed by undecaprenyl-diphosphatase: BHV42_08450.

[Other genes on the map]
  BHV42_05415: hypothetical protein [K05366; EC 2.4.99.28, 3.4.16.4]
  BHV42_02420: cell division protein FtsW [K03588; EC 2.4.99.28]
  BHV42_03305: hypothetical protein [K03587; EC 3.4.16.4]
  BHV42_00420: D-alanyl-D-alanine carboxypeptidase/D-alanyl-D-alanine-endopeptidase [K07259; EC 3.4.16.4, 3.4.21.-]
